D-glycero-D-manno-heptose 7-phosphate biosynthesis in Fluviibacter phosphoraccumulans

Class: Carbohydrate biosynthesis. Proteins placed by automatic annotation (unreviewed entries).

Sub-pathway: D-glycero-alpha-D-manno-heptose 7-phosphate and D-glycero-beta-D-manno-heptose 7-phosphate from sedoheptulose 7-phosphate
Step 1 of 1: D-sedoheptulose-7-phosphate isomerase (EC 5.3.1.28). Genes: gmhA (ICHIAU1_02330, A0A7R6QZB4)
  2 D-sedoheptulose 7-phosphate = D-glycero-alpha-D-manno-heptose 7-phosphate + D-glycero-beta-D-manno-heptose 7-phosphate [RHEA:27489]
